# Butanoate metabolism - Mesoplasma lactucae
KEGG pathway mlac00650
Organism: Mesoplasma lactucae (Prokaryotes > Bacteria > Mycoplasmatota > Mesoplasma)
The steps and any description are KEGG's general ones. This genome's genes are matched to them by orthology.
Class: Metabolism > Carbohydrate metabolism

[Reactions]
Pyruvate => (S)-2-Acetolactate. (S)-2-Acetolactate + CO2 <=> 2 Pyruvate (R00226, EC 2.2.1.6). Catalysed by acetolactate synthase I/II/III large subunit: CP520_03380.
(S)-2-Acetolactate => (R)-Acetoin. (S)-2-Acetolactate <=> (R)-Acetoin + CO2 (R02948, EC 4.1.1.5). Catalysed by acetolactate decarboxylase: budA (CP520_03385).
